# Sulfur metabolism - Tatumella ptyseos
KEGG pathway tpty00920
Organism: Tatumella ptyseos (Prokaryotes > Bacteria > Enterobacteria > Tatumella)
The steps and any description are KEGG's general ones. This genome's genes are matched to them by orthology.
Class: Metabolism > Energy metabolism

Sulfur is an essential element for life and the metabolism of organic sulfur compounds plays an important role in the global sulfur cycle. Sulfur occurs in various oxidation states ranging from +6 in sulfate to -2 in sulfide (H2S). Sulfate reduction can occur in both an energy consuming assimilatory pathway and an energy producing dissimilatory pathway. The assimilatory pathway, which is found in a wide range of organisms, produces reduced sulfur compounds for the biosynthesis of S-containing amino acids and does not lead to direct excretion of sulfide. In the dissimilatory pathway, which is restricted to obligatory anaerobic bacterial and archaeal lineages, sulfate (or sulfur) is the terminal electron acceptor of the respiratory chain producing large quantities of inorganic sulfide. Both pathways start from the activation of sulfate by reaction with ATP to form adenylyl sulfate (APS). In the assimilatory pathway APS is converted to 3'-phosphoadenylyl sulfate (PAPS) and then reduced to sulfite, and sulfite is further reduced to sulfide by the assimilatory sulfite reductase. In the dissimilatory pathway APS is directly reduced to sulfite, and sulfite is further reduced to sulfide by the dissimilatory sulfite reductase. The capacity for oxidation of sulfur is quite widespread among bacteria and archaea, comprising phototrophs and chemolithoautotrophs. The SOX (sulfur-oxidation) system is a well-known sulfur oxidation pathway and is found in both photosynthetic and non-photosynthetic sulfur-oxidizing bacteria. Green sulfur bacteria and purple sulfur bacteria carry out anoxygenic photosynthesis with reduced sulfur compounds such as sulfide and elemental sulfur, as well as thiosulfate (in some species with the SOX system), as the electron donor for photoautotrophic growth. In some chemolithoautotrophic sulfur oxidizers (such as Thiobacillus denitrificans), it has been suggested that dissimilatory sulfur reduction enzymes operate in the reverse direction, forming a sulfur oxidation pathway from sulfite to APS and then to sulfate.

Cysteine biosynthesis, serine => cysteine (module M00021, complete in this genome):
(1) L-Serine => O-Acetyl-L-serine. L-Serine + Acetyl-CoA <=> O-Acetyl-L-serine + CoA (R00586, EC 2.3.1.30). Catalysed by serine O-acetyltransferase: cysE_1 (NCTC11468_00435), cysE_2 (NCTC11468_03709).
(2) O-Acetyl-L-serine + Hydrogen sulfide => L-Cysteine. O-Acetyl-L-serine + Hydrogen sulfide <=> L-Cysteine + Acetate (R00897, EC 2.5.1.47). Catalysed by cysteine synthase: cysK (NCTC11468_02686).

Assimilatory sulfate reduction, sulfate => H2S (module M00176, partly present):
(1) Sulfate <=> Adenylyl sulfate. ATP + Sulfate <=> Diphosphate + Adenylyl sulfate (R00529, EC 2.7.7.4). Catalysed by sulfate adenylyltransferase subunit 1: cysN (NCTC11468_00916); sulfate adenylyltransferase subunit 2: cysD (NCTC11468_00915).
(2) Adenylyl sulfate => 3'-Phosphoadenylyl sulfate. ATP + Adenylyl sulfate <=> ADP + 3'-Phosphoadenylyl sulfate (R00509, EC 2.7.1.25). Catalysed by adenylylsulfate kinase: cysC (NCTC11468_00917).
(3) 3'-Phosphoadenylyl sulfate => Sulfite. Thioredoxin + 3'-Phosphoadenylyl sulfate <=> Thioredoxin disulfide + Sulfite + Adenosine 3',5'-bisphosphate (R02021, EC 1.8.4.8). Catalysed by phosphoadenosine phosphosulfate reductase: cysH (NCTC11468_00913).
(4) Sulfite <=> Hydrogen sulfide. Hydrogen sulfide + 3 NADP+ + 3 H2O <=> Sulfite + 3 NADPH + 3 H+ (R00858, EC 1.8.1.2). Catalysed by sulfite reductase (NADPH) flavoprotein alpha-component: cysJ_1 (NCTC11468_00908), narB (NCTC11468_03822), cysJ_5 (NCTC11468_03825).

Further reactions:
  3'-Phosphoadenylyl sulfate => Adenylyl sulfate. 3'-Phosphoadenylyl sulfate + H2O <=> Adenylyl sulfate + Orthophosphate (R00508, EC 3.1.3.7). Catalysed by 3'(2'), 5'-bisphosphate nucleotidase: cysQ (NCTC11468_03256).
  O-Succinyl-L-homoserine + Hydrogen sulfide => Succinate + L-Homocysteine. O-Succinyl-L-homoserine + Hydrogen sulfide <=> L-Homocysteine + Succinate (R01288, EC 2.5.1.48). Catalysed by cystathionine gamma-synthase: metB (NCTC11468_03681).
  Thiosulfate => Sulfite. Thiosulfate + Cyanide ion <=> Sulfite + Thiocyanate (R01931, EC 2.8.1.1). Catalysed by thiosulfate/3-mercaptopyruvate sulfurtransferase: sseA (NCTC11468_02769); thiosulfate sulfurtransferase: glpE (NCTC11468_00059).
  L-Homoserine => O-Succinyl-L-homoserine. Succinyl-CoA + L-Homoserine <=> CoA + O-Succinyl-L-homoserine (R01777, EC 2.3.1.46). Catalysed by homoserine O-succinyltransferase/O-acetyltransferase: metA_2 (NCTC11468_03451).
  Alkanesulfonate => Sulfite. Alkanesulfonate + Reduced FMN + Oxygen <=> Aldehyde + FMN + Sulfite + H2O (R07210, EC 1.14.14.5). Catalysed by FMN reductase: ssuE (NCTC11468_00025).
  Methanesulfonic acid => Sulfite. Methanesulfonic acid + Reduced FMN + Oxygen <=> FMN + Sulfite + H2O + Formaldehyde (R10206, EC 1.14.14.34, 1.14.14.5). Catalysed by FMN reductase: ssuE.

Other genes on the map:
  cysP (NCTC11468_02706): Thiosulfate-binding protein precursor [K02048]
  sbp_2 (NCTC11468_03700): Sulfate starvation-induced protein 2 [K23163]
  cysW_3 (NCTC11468_02705): Sulfate transport system permease protein CysW [K02046]
  cysA (NCTC11468_02702): Sulfate/thiosulfate import ATP-binding protein CysA [K02045; EC 7.3.2.3]

Modules complete in this genome:
  Cysteine biosynthesis, serine => cysteine (M00021)
